One subsystem of Gut microbiome atlas model msp_0545, a genome-scale metabolic model of Pseudoflavonifractor sp. An184 (metagenomic species pangenome msp_0545): 157 reactions.
The model file names no subsystems; reactions are grouped by the subsystem or pathway that their identifiers have in BiGG, VMH, KEGG or MetaCyc, so a group may be only a fragment of its pathway.

- Cl- [boundary] ⇌ Cl- [cytosol]. t_Cl, no gene assigned.
- Sulfate [boundary] ⇌ Sulfate [cytosol]. t_Sulfate, no gene assigned.
- Cu2+ [boundary] ⇌ Cu2+ [cytosol]. t_Cu2+, no gene assigned.
- Mg [boundary] ⇌ Mg [cytosol]. t_Mg, no gene assigned.
- Ca2+ [boundary] ⇌ Ca2+ [cytosol]. t_Ca2+, no gene assigned.
- NH3 [boundary] ⇌ NH3 [cytosol]. t_NH3, no gene assigned.
- H2O [boundary] ⇌ H2O [cytosol]. t_H2O, no gene assigned.
- Biomass [boundary] ⇌ Biomass [cytosol]. t_Biomass, no gene assigned.
- Butyrate [boundary] ⇌ Butyrate [cytosol]. t_Butyrate, no gene assigned.
- D-Lactate [boundary] ⇌ D-Lactate [cytosol]. t_D-Lactate, no gene assigned.
- Ethanol [boundary] ⇌ Ethanol [cytosol]. t_Ethanol, no gene assigned.
- Formate [boundary] ⇌ Formate [cytosol]. t_Formate, no gene assigned.
- H2 [boundary] ⇌ H2 [cytosol]. t_H2, no gene assigned.
- L-Lactate [boundary] ⇌ L-Lactate [cytosol]. t_L-Lactate, no gene assigned.
- Nitrite [boundary] ⇌ Nitrite [cytosol]. t_Nitrite, no gene assigned.
- Phosphate [boundary] ⇌ Phosphate [cytosol]. t_Phosphate, no gene assigned.
- Propionate [boundary] ⇌ Propionate [cytosol]. t_Propionate, no gene assigned.
- O2 [boundary] ⇌ O2 [cytosol]. t_O2, no gene assigned.
- D-Glucose [boundary] ⇌ D-Glucose [cytosol]. t_D-Glucose, no gene assigned.
- CO2 [boundary] ⇌ CO2 [cytosol]. t_CO2, no gene assigned.
- Acetate [boundary] ⇌ Acetate [cytosol]. t_Acetate, no gene assigned.
- Succinate [boundary] ⇌ Succinate [cytosol]. t_Succinate, no gene assigned.
- (S,S)-2,3-Butanediol [boundary] ⇌ (S,S)-2,3-Butanediol [cytosol]. t_(S,S)-2,3-Butanediol, no gene assigned.
- H2S [boundary] ⇌ H2S [cytosol]. t_H2S, no gene assigned.
- Fe2+ [boundary] ⇌ Fe2+ [cytosol]. t_Fe2, no gene assigned.
- fe3 [boundary] ⇌ fe3 [cytosol]. t_fe3, no gene assigned.
- Acetaldehyde [boundary] ⇌ Acetaldehyde [cytosol]. t_Acetaldehyde, no gene assigned.
- Adenosine [boundary] ⇌ Adenosine [cytosol]. t_Adenosine, no gene assigned.
- AMP [boundary] ⇌ AMP [cytosol]. t_AMP, no gene assigned.
- Amylotriose [boundary] ⇌ Amylotriose [cytosol]. t_Amylotriose, no gene assigned.
- BIOT [boundary] ⇌ BIOT [cytosol]. t_BIOT, no gene assigned.
- Choline [boundary] ⇌ Choline [cytosol]. t_Choline, no gene assigned.
- Cytidine [boundary] ⇌ Cytidine [cytosol]. t_Cytidine, no gene assigned.
- Cytosine [boundary] ⇌ Cytosine [cytosol]. t_Cytosine, no gene assigned.
- D-Alanine [boundary] ⇌ D-Alanine [cytosol]. t_DAlanine, no gene assigned.
- Deoxyadenosine [boundary] ⇌ Deoxyadenosine [cytosol]. t_Deoxyadenosine, no gene assigned.
- Deoxycytidine [boundary] ⇌ Deoxycytidine [cytosol]. t_Deoxycytidine, no gene assigned.
- Deoxyguanosine [boundary] ⇌ Deoxyguanosine [cytosol]. t_Deoxyguanosine, no gene assigned.
- Deoxyinosine [boundary] ⇌ Deoxyinosine [cytosol]. t_Deoxyinosine, no gene assigned.
- Deoxyuridine [boundary] ⇌ Deoxyuridine [cytosol]. t_Deoxyuridine, no gene assigned.
- D-Ribose [boundary] ⇌ D-Ribose [cytosol]. t_DRibose, no gene assigned.
- D-Serine [boundary] ⇌ D-Serine [cytosol]. t_DSerine, no gene assigned.
- Glycerol [boundary] ⇌ Glycerol [cytosol]. t_Glycerol, no gene assigned.
- GSH [boundary] ⇌ GSH [cytosol]. t_GSH, no gene assigned.
- Guanine [boundary] ⇌ Guanine [cytosol]. t_Guanine, no gene assigned.
- H2S2O3 [boundary] ⇌ H2S2O3 [cytosol]. t_H2S2O3, no gene assigned.
- Heme [boundary] ⇌ Heme [cytosol]. t_Heme, no gene assigned.
- Homocysteine [boundary] ⇌ Homocysteine [cytosol]. t_Homocysteine, no gene assigned.
- HYXN [boundary] ⇌ HYXN [cytosol]. t_HYXN, no gene assigned.
- Inosine [boundary] ⇌ Inosine [cytosol]. t_Inosine, no gene assigned.
- LACT [boundary] ⇌ LACT [cytosol]. t_LACT, no gene assigned.
- L-Alanine [boundary] ⇌ L-Alanine [cytosol]. t_LAlanine, no gene assigned.
- L-Arabinose [boundary] ⇌ L-Arabinose [cytosol]. t_LArabinose, no gene assigned.
- L-Arginine [boundary] ⇌ L-Arginine [cytosol]. t_LArginine, no gene assigned.
- L-Asparagine [boundary] ⇌ L-Asparagine [cytosol]. t_LAsparagine, no gene assigned.
- L-Aspartate [boundary] ⇌ L-Aspartate [cytosol]. t_LAspartate, no gene assigned.
- L-Cysteine [boundary] ⇌ L-Cysteine [cytosol]. t_LCysteine, no gene assigned.
- L-Glutamate [boundary] ⇌ L-Glutamate [cytosol]. t_LGlutamate, no gene assigned.
- L-Glutamine [boundary] ⇌ L-Glutamine [cytosol]. t_LGlutamine, no gene assigned.
- L-Histidine [boundary] ⇌ L-Histidine [cytosol]. t_LHistidine, no gene assigned.
- L-Inositol [boundary] ⇌ L-Inositol [cytosol]. t_LInositol, no gene assigned.
- L-Isoleucine [boundary] ⇌ L-Isoleucine [cytosol]. t_LIsoleucine, no gene assigned.
- L-Leucine [boundary] ⇌ L-Leucine [cytosol]. t_LLeucine, no gene assigned.
- L-Lysine [boundary] ⇌ L-Lysine [cytosol]. t_LLysine, no gene assigned.
- L-Methionine [boundary] ⇌ L-Methionine [cytosol]. t_LMethionine, no gene assigned.
- L-Phenylalanine [boundary] ⇌ L-Phenylalanine [cytosol]. t_LPhenylalanine, no gene assigned.
- L-Threonine [boundary] ⇌ L-Threonine [cytosol]. t_LThreonine, no gene assigned.
- L-Tryptophan [boundary] ⇌ L-Tryptophan [cytosol]. t_LTryptophan, no gene assigned.
- L-Tyrosine [boundary] ⇌ L-Tyrosine [cytosol]. t_LTyrosine, no gene assigned.
- L-Valine [boundary] ⇌ L-Valine [cytosol]. t_LValine, no gene assigned.
- Maltose [boundary] ⇌ Maltose [cytosol]. t_Maltose, no gene assigned.
- Niacin [boundary] ⇌ Niacin [cytosol]. t_Niacin, no gene assigned.
- Ornithine [boundary] ⇌ Ornithine [cytosol]. t_Ornithine, no gene assigned.
- PPi [boundary] ⇌ PPi [cytosol]. t_PPi, no gene assigned.
- Pyridoxol [boundary] ⇌ Pyridoxol [cytosol]. t_Pyridoxol, no gene assigned.
- XAN [boundary] ⇌ XAN [cytosol]. t_XAN, no gene assigned.
- 5'-Deoxyadenosine [boundary] ⇌ 5'-Deoxyadenosine [cytosol]. t_5Deoxyadenosine, no gene assigned.
- Acetoacetate [boundary] ⇌ Acetoacetate [cytosol]. t_Acetoacetate, no gene assigned.
- BET [boundary] ⇌ BET [cytosol]. t_BET, no gene assigned.
- Calomide [boundary] ⇌ Calomide [cytosol]. t_Calomide, no gene assigned.
- Carnosine [boundary] ⇌ Carnosine [cytosol]. t_Carnosine, no gene assigned.
- Cbl [boundary] ⇌ Cbl [cytosol]. t_Cbl, no gene assigned.
- Citrate [boundary] ⇌ Citrate [cytosol]. t_Citrate, no gene assigned.
- Cys-Gly [boundary] ⇌ Cys-Gly [cytosol]. t_CysGly, no gene assigned.
- Dulcose [boundary] ⇌ Dulcose [cytosol]. t_Dulcose, no gene assigned.
- Glycine [boundary] ⇌ Glycine [cytosol]. t_Glycine, no gene assigned.
- Glycolaldehyde [boundary] ⇌ Glycolaldehyde [cytosol]. t_Glycolaldehyde, no gene assigned.
- L-Proline [boundary] ⇌ L-Proline [cytosol]. t_LProline, no gene assigned.
- Maltohexaose [boundary] ⇌ Maltohexaose [cytosol]. t_Maltohexaose, no gene assigned.
- Methanol [boundary] ⇌ Methanol [cytosol]. t_Methanol, no gene assigned.
- N-Acetyl-D-glucosamine [boundary] ⇌ N-Acetyl-D-glucosamine [cytosol]. t_NAcetylDglucosamine, no gene assigned.
- PM [boundary] ⇌ PM [cytosol]. t_PM, no gene assigned.
- Putrescine [boundary] ⇌ Putrescine [cytosol]. t_Putrescine, no gene assigned.
- Pyridoxal [boundary] ⇌ Pyridoxal [cytosol]. t_Pyridoxal, no gene assigned.
- Riboflavin [boundary] ⇌ Riboflavin [cytosol]. t_Riboflavin, no gene assigned.
- Salicin [boundary] ⇌ Salicin [cytosol]. t_Salicin, no gene assigned.
- Sorbitol [boundary] ⇌ Sorbitol [cytosol]. t_Sorbitol, no gene assigned.
- Spermidine [boundary] ⇌ Spermidine [cytosol]. t_Spermidine, no gene assigned.
- Sucrose [boundary] ⇌ Sucrose [cytosol]. t_Sucrose, no gene assigned.
- Taurine [boundary] ⇌ Taurine [cytosol]. t_Taurine, no gene assigned.
- Thiamin [boundary] ⇌ Thiamin [cytosol]. t_Thiamin, no gene assigned.
- Thyminose [boundary] ⇌ Thyminose [cytosol]. t_Thyminose, no gene assigned.
- TRHL [boundary] ⇌ TRHL [cytosol]. t_TRHL, no gene assigned.
- Uracil [boundary] ⇌ Uracil [cytosol]. t_Uracil, no gene assigned.
- Uridine [boundary] ⇌ Uridine [cytosol]. t_Uridine, no gene assigned.
- Ursin [boundary] ⇌ Ursin [cytosol]. t_Ursin, no gene assigned.
- Mn2+ [boundary] ⇌ Mn2+ [cytosol]. t_Mn2+, no gene assigned.
- Formaldehyde [boundary] ⇌ Formaldehyde [cytosol]. t_Formaldehyde, no gene assigned.
- Fumarate [boundary] ⇌ Fumarate [cytosol]. t_Fumarate, no gene assigned.
- Oxidized glutathione [boundary] ⇌ Oxidized glutathione [cytosol]. t_Oxidized glutathione, no gene assigned.
- Adenine [boundary] ⇌ Adenine [cytosol]. t_Adenine, no gene assigned.
- Nicotinamide [boundary] ⇌ Nicotinamide [cytosol]. t_Nicotinamide, no gene assigned.
- Co2+ [boundary] ⇌ Co2+ [cytosol]. t_Co2+, no gene assigned.
- D-Arabinose [boundary] ⇌ D-Arabinose [cytosol]. t_D-Arabinose, no gene assigned.
- D-Glutamate [boundary] ⇌ D-Glutamate [cytosol]. t_D-Glutamate, no gene assigned.
- Chorismate [boundary] ⇌ Chorismate [cytosol]. t_Chorismate, no gene assigned.
- Folate [boundary] ⇌ Folate [cytosol]. t_Folate, no gene assigned.
- N-Acetyl-D-mannosamine [boundary] ⇌ N-Acetyl-D-mannosamine [cytosol]. t_N-Acetyl-D-mannosamine, no gene assigned.
- Siroheme [boundary] ⇌ Siroheme [cytosol]. t_Siroheme, no gene assigned.
- Menaquinone 7 [boundary] ⇌ Menaquinone 7 [cytosol]. t_Menaquinone 7, no gene assigned.
- NADH [cytosol] + 5 H+ [cytosol] + Menaquinone 7 [cytosol] → NAD [cytosol] + mql7 [cytosol] + 4 H+ [extracellularC]. NADH dehydrogenase (menaquinone-7 & 4 protons) (EC 1.6.5.3), no gene assigned.
- NADH [cytosol] + 3 H+ [cytosol] + Menaquinone 7 [cytosol] → NAD [cytosol] + mql7 [cytosol] + 2 H+ [extracellularC]. NADH dehydrogenase (Menaquinone 7 & 2 protons), no gene assigned.
- 2-Demethylmenaquinone 8 [boundary] ⇌ 2-Demethylmenaquinone 8 [cytosol]. t_2-Demethylmenaquinone 8, no gene assigned.
- NADH [cytosol] + 2-Demethylmenaquinone 8 [cytosol] + H+ [extracellularC] → NAD [cytosol] + 2-Demethylmenaquinol 8 [cytosol]. NADH dehydrogenase (demethylmenaquinone-8 & 3 protons) (periplasm) (EC 1.6.5.3), no gene assigned.
- NADH [cytosol] + 3.8 H+ [cytosol] + 2-Demethylmenaquinone 8 [cytosol] → NAD [cytosol] + 2-Demethylmenaquinol 8 [cytosol] + 2.8 H+ [extracellularC]. NADH dehydrogenase (demethylmenaquinone-8 & 2.8 protons) (EC 1.6.5.3), no gene assigned.
- Menaquinone 8 [boundary] ⇌ Menaquinone 8 [cytosol]. t_Menaquinone 8, no gene assigned.
- NADH [cytosol] + 4 H+ [cytosol] + Menaquinone 8 [cytosol] → NAD [cytosol] + Menaquinol 8 [cytosol] + 3 H+ [extracellularC]. NADH dehydrogenase (menaquinone-8 & 3 protons) (periplasm) (EC 1.6.5.3), no gene assigned.
- NADH [cytosol] + 3 H+ [cytosol] + Menaquinone 8 [cytosol] → NAD [cytosol] + Menaquinol 8 [cytosol] + 2 H+ [extracellularC]. NADH dehydrogenase (menaquinone-8 & 2 protons) (EC 1.6.5.3), no gene assigned.
- Ubiquinone-8 [boundary] ⇌ Ubiquinone-8 [cytosol]. t_Ubiquinone-8, no gene assigned.
- 2-Oxobutyrate [boundary] ⇌ 2-Oxobutyrate [cytosol]. t_2-Oxobutyrate, no gene assigned.
- 3MOP [boundary] ⇌ 3MOP [cytosol]. t_3MOP, no gene assigned.
- Neu5Ac [boundary] ⇌ Neu5Ac [cytosol]. t_Neu5Ac, no gene assigned.
- Glycerol-3-phosphate [boundary] ⇌ Glycerol-3-phosphate [cytosol]. t_Glycerol-3-phosphate, no gene assigned.
- H+ [boundary] ⇌ H+ [cytosol]. t_H+, no gene assigned.
- indol [boundary] ⇌ indol [cytosol]. t_indol, no gene assigned.
- Nicotinamide ribonucleotide [boundary] ⇌ Nicotinamide ribonucleotide [cytosol]. t_Nicotinamide ribonucleotide, no gene assigned.
- PAN [boundary] ⇌ PAN [cytosol]. t_PAN, no gene assigned.
- Pyridoxal phosphate [boundary] ⇌ Pyridoxal phosphate [cytosol]. t_Pyridoxal phosphate, no gene assigned.
- Zn2+ [boundary] ⇌ Zn2+ [cytosol]. t_Zn2+, no gene assigned.
- 1,2-Diacyl-sn-glycerol dioctadecanoyl [boundary] ⇌ 1,2-Diacyl-sn-glycerol dioctadecanoyl [cytosol]. t_1,2-Diacyl-sn-glycerol dioctadecanoyl, no gene assigned.
- meso-2,6-Diaminopimelate [boundary] ⇌ meso-2,6-Diaminopimelate [cytosol]. t_meso-2,6-Diaminopimelate, no gene assigned.
- L-Serine [boundary] ⇌ L-Serine [cytosol]. t_L-Serine, no gene assigned.
- D-Fructose [boundary] ⇌ D-Fructose [cytosol]. t_D-Fructose, no gene assigned.
- D-Mannose [boundary] ⇌ D-Mannose [cytosol]. t_D-Mannose, no gene assigned.
- beta D-Galactose [boundary] ⇌ beta D-Galactose [cytosol]. t_beta D-Galactose, no gene assigned.
- L-Fucose [boundary] ⇌ L-Fucose [cytosol]. t_L-Fucose, no gene assigned.
- Starch [boundary] ⇌ Starch [cytosol]. t_Starch, no gene assigned.
- octanoate [boundary] ⇌ octanoate [cytosol]. t_octanoate, no gene assigned.
- Amylose [boundary] ⇌ Amylose [cytosol]. t_Amylose, no gene assigned.
- Isovaleric acid [boundary] ⇌ Isovaleric acid [cytosol]. t_Isovaleric_acid, no gene assigned.
- H2O2 [boundary] ⇌ H2O2 [cytosol]. t_H2O2, no gene assigned.
- NADH [cytosol] + 4 H+ [cytosol] + Ubiquinone-8 [cytosol] → NAD [cytosol] + Ubiquinol-8 [cytosol] + 3 H+ [extracellularC]. NADH dehydrogenase (ubiquinone-8 & 3 protons) (periplasm) (EC 1.6.5.3), no gene assigned.
- QH2 [cytosol] → Q [cytosol] + 2 H+ [extracellularC]. NADH:ubiquinone oxidoreductase (EC 1.6.5.3, 1.6.99.3), no gene assigned.
- NADH [cytosol] + 5 H+ [cytosol] + Ubiquinone-8 [cytosol] → NAD [cytosol] + Ubiquinol-8 [cytosol] + 4 H+ [extracellularC]. NADH dehydrogenase (ubiquinone-8 & 4 protons) (EC 1.6.5.3), no gene assigned.
- NADH [cytosol] + 5 H+ [cytosol] + methylmenaquinone 7 [cytosol] → NAD [cytosol] + methymenaquinol 7 [cytosol] + 4 H+ [extracellularC]. NADH dehydrogenase (methylmenaquinone-7 & 4 protons) (EC 1.6.5.3), no gene assigned.
- NADH [cytosol] + 4.5 H+ [cytosol] + Ubiquinone-8 [cytosol] → NAD [cytosol] + Ubiquinol-8 [cytosol] + 3.5 H+ [extracellularC]. NADH dehydrogenase (ubiquinone-8 & 3.5 protons) (EC 1.6.5.3), no gene assigned.
- Sulfite [boundary] ⇌ Sulfite [cytosol]. t_Sulfite, no gene assigned.

Subsystem: Transport